Betaine biosynthesis via choline pathway in Fusarium oligoseptatum

Class: Amine and polyamine biosynthesis. Proteins placed by automatic annotation (unreviewed entries).

Sub-pathway: betaine aldehyde from choline (monooxygenase route)
Step 1 of 1: choline monooxygenase (EC 1.14.15.7). Genes: CEP52_016373 (A0A428S4E7), CEP52_006723 (A0A428TRB8), CEP52_005179 (A0A428TZM9), CEP52_004962 (A0A428U0V4), CEP52_004358 (A0A428U3R4), CEP52_001134 (A0A428UKL9)
  choline + 2 reduced [2Fe-2S]-[ferredoxin] + O2 + 2 H(+) = betaine aldehyde hydrate + 2 oxidized [2Fe-2S]-[ferredoxin] + H2O [RHEA:17769]
